Glutamine biosynthesis in gamma proteobacterium SS-5

Genome GCA_009497875.2 (Gammaproteobacteria); 6 of 6 orthologous groups present.

- GdhA, Glutamate dehydrogenase (COG0334; EC 1.4.1.2;EC 1.4.1.4): D5125_07390 (QFY89324.1, 447 aa), D5125_14270 (QFY91175.1, 457 aa)
- GlnA, Glutamine synthetase (COG0174; EC 6.3.1.2): D5125_07360 (QFY89318.1, 467 aa)
- GltB1, Glutamate synthase domain 1 (COG0067; EC 1.4.1.13): D5125_06615 (QFY89180.1, 1545 aa)
- GltB2, Glutamate synthase domain 2 (COG0069; EC 1.4.1.13): D5125_06615 (QFY89180.1, 1545 aa)
- GltB3, Glutamate synthase domain 3 (COG0070; EC 1.4.1.13): D5125_06615 (QFY89180.1, 1545 aa)
- GltD, NADPH-dependent glutamate synthase small chain (COG0493; EC 1.4.1.13): D5125_00490 (QFY88080.1, 602 aa), D5125_06620 (QFY89181.1, 484 aa), D5125_09895 (QFY89774.1, 649 aa), D5125_12080 (QFY90161.1, 555 aa)
